# Base excision repair - Molossus molossus (Pallas's mastiff bat)
KEGG pathway mmf03410
Organism: Molossus molossus (Pallas's mastiff bat) (Eukaryotes > Animals > Mammals > Chiroptera)
Genes are placed on KEGG's reference pathway by orthology. The organism may not use every step.
Class: Genetic Information Processing > Replication and repair

Base excision repair (BER) is the predominant DNA damage repair pathway for the processing of small base lesions, derived from oxidation and alkylation damages. BER is normally defined as DNA repair initiated by lesion-specific DNA glycosylases and completed by either of the two sub-pathways: short-patch BER where only one nucleotide is replaced and long-patch BER where 2-13 nucleotides are replaced. Each sub-pathway of BER relies on the formation of protein complexes that assemble at the site of the DNA lesion and facilitate repair in a coordinated fashion. This process of complex formation appears to provide an increase in specificity and efficiency to the BER pathway, thereby facilitating the maintenance of genome integrity by preventing the accumulation of highly toxic repair intermediates.

## Genes
NEIL2 (118615448): endonuclease 8-like 2 [K10568; EC 3.2.2.-, 4.2.99.18]
RFC4 (118617095): replication factor C subunit 4 [K10755]
PCNA (118618985): proliferating cell nuclear antigen isoform X1 [K04802]
118619548: endonuclease 8-like 1 isoform X1 [K10567; EC 3.2.2.-, 4.2.99.18]
POLD2 (118620444): DNA polymerase delta subunit 2 isoform X1 [K02328]
RFC3 (118622565): replication factor C subunit 3 isoform X1 [K10756]
POLB (118622846): DNA polymerase beta [K02330; EC 2.7.7.7, 4.2.99.-]
NEIL3 (118622997): endonuclease 8-like 3 [K10569; EC 3.2.2.-, 4.2.99.18]
HMGB1 (118624110): high mobility group protein B1 [K10802]
TDG (118624126): G/T mismatch-specific thymine DNA glycosylase isoform X1 [K20813; EC 3.2.2.29]
PARP4 (118624139): protein mono-ADP-ribosyltransferase PARP4 [K10798; EC 2.4.2.-]
SMUG1 (118624331): single-strand selective monofunctional uracil DNA glycosylase [K10800; EC 3.2.2.-]
POLE2 (118625338): DNA polymerase epsilon subunit 2 isoform X1 [K02325; EC 2.7.7.7]
RFC1 (118625437): replication factor C subunit 1 isoform X1 [K10754]
MUTYH (118626051): adenine DNA glycosylase isoform X1 [K03575; EC 3.2.2.31]
ADPRS (118627249): ADP-ribose glycohydrolase ARH3 [K11687; EC 3.2.1.143]
FEN1 (118627982): flap endonuclease 1 [K04799; EC 3.1.-.-]
POLD3 (118628111): DNA polymerase delta subunit 3 isoform X1 [K03504]
PARP2 (118628646): poly [ADP-ribose] polymerase 2 [K10798, K28005; EC 2.4.2.-, 2.4.2.30]
POLD4 (118628943): LOW QUALITY PROTEIN: DNA polymerase delta subunit 4 [K03505]
118629393: LOW QUALITY PROTEIN: replication factor C subunit 2-like [K10755]
APTX (118630120): aprataxin isoform X1 [K10863; EC 3.6.1.70, 3.6.1.71, 3.6.1.72]
POLE3 (118630230): DNA polymerase epsilon subunit 3 [K02326; EC 2.7.7.7]
POLE4 (118630558): DNA polymerase epsilon subunit 4 [K03506; EC 2.7.7.7]
TDP1 (118630724): tyrosyl-DNA phosphodiesterase 1 isoform X1 [K10862; EC 3.1.4.-]
PARG (118632029): poly(ADP-ribose) glycohydrolase isoform X1 [K07759; EC 3.2.1.143]
POLL (118632149): DNA polymerase lambda [K03512; EC 2.7.7.7, 4.2.99.-]
OGG1 (118633141): N-glycosylase/DNA lyase isoform X1 [K03660; EC 3.2.2.-, 4.2.99.18]
PARP3 (118633156): protein mono-ADP-ribosyltransferase PARP3 [K10798; EC 2.4.2.-]
MBD4 (118633193): methyl-CpG-binding domain protein 4 isoform X1 [K10801; EC 3.2.2.-]
POLG2 (118633968): DNA polymerase subunit gamma-2, mitochondrial isoform X1 [K02333]
LIG3 (118634396): DNA ligase 3 isoform X1 [K10776; EC 6.5.1.1]
POLD1 (118638280): DNA polymerase delta catalytic subunit [K02327; EC 2.7.7.7]
PNKP (118638503): bifunctional polynucleotide phosphatase/kinase [K08073; EC 3.1.3.32, 2.7.1.78]
XRCC1 (118639364): DNA repair protein XRCC1 isoform X1 [K10803]
POLE (118639783): DNA polymerase epsilon catalytic subunit A isoform X1 [K02324; EC 2.7.7.7]
RFC5 (118639901): replication factor C subunit 5 [K10756]
UNG (118639998): uracil-DNA glycosylase [K03648; EC 3.2.2.27]
PARP1 (118640535): poly [ADP-ribose] polymerase 1 isoform X1 [K24070; EC 2.4.2.30]
POLG (118640959): DNA polymerase subunit gamma-1 [K02332; EC 2.7.7.7]
APEX1 (118641624): DNA-(apurinic or apyrimidinic site) endonuclease [K10771; EC 3.1.11.2]
MPG (118641709): DNA-3-methyladenine glycosylase [K03652; EC 3.2.2.21]
NTHL1 (118641916): endonuclease III-like protein 1 isoform X1 [K10773; EC 3.2.2.-, 4.2.99.18]
118642004: LOW QUALITY PROTEIN: high mobility group protein B1-like [K10802]
118642743: endonuclease 8-like 1 isoform X1 [K10567; EC 3.2.2.-, 4.2.99.18]
RFC2 (118642759): replication factor C subunit 2 [K10755]
